AGORA2 Halococcus morrhuae DSM1307: Fructose and mannose metabolism
Organism: Halococcus morrhuae DSM1307
3 reactions and 6 genes.
Reactions are grouped by the subsystem they have in other AGORA2 strains.

- D-Mannose 1-phosphate <=> D-Mannose 6-phosphate in the cytoplasm. Phosphomannomutase (EC 5.4.2.8), encoded by g.224181.CDS.2005 or g.224181.CDS.163 or g.224181.CDS.1370 or g.224181.CDS.776. Rhea 11143; KEGG R01818; MetaNetX MNXR101729.
- D-glucose <=> D-Fructose in the cytoplasm. xylose isomerase (EC 5.3.1.5), encoded by g.224181.CDS.869. MetaNetX MNXR93649.
- ATP + D-Fructose => ADP + D-Fructose 6-phosphate + H+ in the cytoplasm. Hexokinase (D-Fructose:ATP) (EC 2.7.1.1, 2.7.1.4), encoded by g.224181.CDS.1674. KEGG R00867; MetaNetX MNXR100614.

Genes: g.224181.CDS.1674, g.224181.CDS.2005, g.224181.CDS.163, g.224181.CDS.1370, g.224181.CDS.776, g.224181.CDS.869